D-glycero-D-manno-heptose 7-phosphate biosynthesis in Candidatus Fukatsuia symbiotica

Class: Carbohydrate biosynthesis. Proteins placed by automatic annotation (unreviewed entries).

Sub-pathway: D-glycero-alpha-D-manno-heptose 7-phosphate and D-glycero-beta-D-manno-heptose 7-phosphate from sedoheptulose 7-phosphate
Step 1 of 1: D-sedoheptulose-7-phosphate isomerase (EC 5.3.1.28). Genes: gmhA (CCS41_07100, A0A2U8I583)
  2 D-sedoheptulose 7-phosphate = D-glycero-alpha-D-manno-heptose 7-phosphate + D-glycero-beta-D-manno-heptose 7-phosphate [RHEA:27489]
